Purine salvage in Salinimicrobium tongyeongense HN-2-9-2

Genome GCF_026109735.1 (Bacteroidota); 4 of 5 orthologous groups present.

- DeoD, Purine-nucleoside phosphorylase (COG0813; EC 2.4.2.1): JRG66_RS00695 (WP_265163813.1, 232 aa)
- XapA, Purine nucleoside phosphorylase (COG0005; EC 2.4.2.1): JRG66_RS09375 (WP_265162510.1, 276 aa)
- Apt, Adenine/guanine phosphoribosyltransferases (COG0503; EC 2.4.2.7): JRG66_RS11565 (WP_265162918.1, 171 aa)
- HptA, Hypoxanthine-guanine phosphoribosyltransferase (COG0634; EC 2.4.2.8): JRG66_RS09965 (WP_265162621.1, 369 aa)
Not found in this genome: Hpt1 (COG2236)
